Organism: Homo sapiens

Predicted complexes listed under this subunit:
- SLC4A2, [this subunit], SLC12A9 [hu.MAP]
- SLC4A2, SLC12A2, [this subunit], SLC12A9, TMX2 [hu.MAP]

Subunit: ATP11C